D-alanine biosynthesis in Microbacterium halimionae

Class: Amino-acid biosynthesis. Proteins placed by automatic annotation (unreviewed entries).

Sub-pathway: D-alanine from L-alanine
Step 1 of 1: alanine racemase (EC 5.1.1.1). Genes: FHX48_000597 (A0A7W3JMG3), FHX48_001830 (A0A7W3JPM8)
  L-alanine = D-alanine [RHEA:20249]
